EMBL GEMs Sphingomonas jaspsi DSM 18422: genome-scale metabolic model of Sphingomonas jaspsi DSM 18422
Built automatically with CarveMe from the RefSeq genome (Machado et al. 2018, PMID 30192979).

The model has 1347 reactions, 1032 metabolites and 558 genes. Metabolites by compartment: cytosol 738, periplasm 178, extracellular space 116.
The model file names no subsystems; reactions are grouped by the subsystem or pathway that their identifiers have in BiGG, VMH, KEGG or MetaCyc, so a group may be only a fragment of its pathway.

Subsystems (reactions, genes):
- Cofactor and Prosthetic Group Biosynthesis: 121, 92
- Exchange and demand reactions: 117, 0
- Glycerophospholipid metabolism: 116, 16
- Cell Envelope Biosynthesis: 102, 35
- Transport, Inner Membrane: 91, 21
- Nucleotide Salvage Pathway: 70, 37
- Transport, Outer Membrane Porin: 69, 1
- Alternate Carbon Metabolism: 53, 33
- Membrane Lipid Metabolism: 50, 30
- Transport: 35, 20
- Arginine and proline metabolism: 29, 27
- Transport, extracellular: 28, 10
- Murein Recycling: 27, 18
- Purine and Pyrimidine Biosynthesis: 25, 23
- Inorganic Ion Transport and Metabolism: 25, 19
- Valine, leucine, and isoleucine metabolism: 21, 19
- Tyrosine, Tryptophan, and Phenylalanine Metabolism: 20, 16
- Lysine metabolism: 16, 8
- Transport, Outer Membrane: 16, 5
- Glycolysis / Gluconeogenesis: 16, 17
- Methionine Metabolism: 15, 13
- Reactions with no subsystem: 14, 7
- PHAs Metabolism: 14, 3
- Cysteine Metabolism: 13, 17
- Threonine and Lysine Metabolism: 13, 17
- Histidine metabolism: 13, 14
- Pentose phosphate pathway: 13, 11
- Folate Metabolism: 12, 7
- Murein Biosynthesis: 12, 7
- Citric Acid Cycle: 10, 10
- Oxidative Phosphorylation: 10, 17
- Glycine and Serine Metabolism: 8, 9
- Pyruvate metabolism: 7, 4
- Anaplerotic Reactions: 7, 8
- Vitamins and Cofactor Biosynthesis: 6, 4
- Alanine and Aspartate Metabolism: 6, 7
- Amino acids and related molecules: 6, 3
- Fatty acid activation: 5, 4
- Tyrosine metabolism: 4, 4
- Methylglyoxal Metabolism: 4, 4
- Aromatic Compound degradation: 4, 1
- Pyrimidine metabolism: 4, 2
- Glycine, serine, alanine, and threonine metabolism: 4, 4
- Fatty Acid Degradation: 3, 7
- Riboflavin metabolism: 3, 4
- Butanoate metabolism: 3, 2
- TCA cycle: 3, 2
- Other Amino Acid Metabolism: 3, 2
- Polyprenyl Metabolism: 3, 2
- Carbohydrates and related molecules: 3, 1
- Glutamate metabolism: 3, 5
- Nitrogen metabolism: 3, 2
- Fatty Acid Metabolism: 3, 0
- Lipids: 2, 2
- Nucleotide Metabolism: 2, 2
- Nucleotides: 2, 3
- Amino Acid Metabolism: 2, 3
- Redox Metabolism: 2, 2
- Membrane bioenergetics: 2, 1
- Purine metabolism: 2, 0
- Folate biosynthesis: 2, 1
- Respiratory chain: 2, 2
- Central Metabolism: 2, 3
- Galactose metabolism: 2, 0
- Glyoxylate and dicarboxylate metabolism: 2, 1
- Propanoate metabolism: 2, 2
- Biomass and maintenance functions: 2, 2
- Respiration: 2, 2
- Benzoate degradation: 1, 2
- Aminosugars metabolism: 1, 0
- Carbohydrate Metabolism: 1, 0
- Vitamins & Cofactor Biosynthesis: 1, 1
- Coenzymes and prosthetic groups: 1, 1
- Purine metabolism (De novo): 1, 2
- IMP Biosynthesis: 1, 2
- Glycerolipid metabolism: 1, 1
- beta-Alanine metabolism: 1, 0
- Sulfur metabolism: 1, 1
- Alternate Carbon and Nitrogen source, Amines and Polyamines Metabolism: 1, 0
- UTP/CTP de novo Synthesis: 1, 1
- Phenylacetyl-CoA pathway: 1, 3
- Valine, leucine and isoleucine degradation: 1, 0
- Membrane Metabolism: 1, 0
- DGLU transport: 1, 0
- Glyoxylate Metabolism: 1, 1
- Calvin cycle/Pentose phosphate pathway: 1, 1
- Laminarine Metabolism: 1, 1
- Starch and sucrose metabolism: 1, 1
- Fructose and mannose metabolism: 1, 1
- 1 2 Propanediol Catabolism: 1, 1
- Inositol Metabolism: 1, 1
- NAD Metabolism: 1, 1
- Other: 1, 0
- Glutathione metabolism: 1, 2
- Phenylalanine metabolism: 1, 0
- Nucleotides and nucleic acids: 1, 3
- Vitamin B6 metabolism: 1, 2
- Pyridoxine Metabolism: 1, 1
- Cofactor Metabolism: 1, 1
- Oxidoreduction of electron transfer metabolites: 1, 1
- SUC transport: 1, 0
- Phosphate and sulfur: 1, 2
- Cofactor and Prosthetic Group Metabolism: 1, 2
- Aminosugar metabolism: 1, 1

Biomass reaction Biomass reaction: 0.000215957 10-Formyltetrahydrofolate + 0.497466 L-Alanine + 0.000215957 S-Adenosyl-L-methionine + 0.286451 L-Arginine + 0.233442 L-Asparagine + 0.233442 L-Aspartate + 52.4155 ATP + 0.00504062 Calcium + 0.00504062 Chloride + 0.000557809 Coenzyme A + 9.68419e-05 Co2+ + 0.129292 CTP + 0.000686609 Cu2+ + 0.0886878 L-Cysteine + 0.0253397 DATP + 0.0261638 DCTP + 0.0261638 DGTP + 0.0253397 DTTP + 0.000215957 Flavin adenine dinucleotide oxidized + 0.00650293 Fe2+ + 0.00756142 Fe3+ + 0.254849 L-Glutamine + 0.254849 L-Glutamate + 0.59329 Glycine + 0.208303 GTP + 47.0666 H2O + 0.0917461 L-Histidine + 0.281354 L-Isoleucine + 0.189029 Potassium + 0.436303 L-Leucine + 0.332324 L-Lysine + 0.148832 L-Methionine + 0.00840103 Magnesium + 0.000215957 5,10-Methylenetetrahydrofolate + 0.000669178 Mn2+ + 9.68419e-05 Menaquinol 8 + 0.00177318 Nicotinamide adenine dinucleotide + 0.000432883 Nicotinamide adenine dinucleotide phosphate + 0.179414 L-Phenylalanine + 0.214074 L-Proline + 0.000215957 Pyridoxal 5'-phosphate + 0.000215957 Riboflavin + 0.208977 L-Serine + 0.004201 Sulfate + 0.000215957 5,6,7,8-Tetrahydrofolate + 0.000215957 Thiamine diphosphate + 0.245675 L-Threonine + 0.0550478 L-Tryptophan + 0.133541 L-Tyrosine + 0.0968419 Undecaprenyl-diphospho-N-acetylmuramoyl-(N-acetylglucosamine)-L-ala-D-glu-meso-2,6-diaminopimeloyl-D-ala-D-ala + 0.139553 UTP + 0.409798 L-Valine + 0.000330231 Zinc => 52.2462 ADP + 52.2462 H+ + 52.242 Phosphate + 0.749462 Diphosphate